# Teichoic acid biosynthesis - Mycobacterium lacus
KEGG pathway mlj00552
Organism: Mycobacterium lacus (Prokaryotes > Bacteria > Actinomycetota > Mycobacterium)
The steps and any description are KEGG's general ones. This genome's genes are matched to them by orthology.
Only part of this genome's gene assignments is listed here.
Class: Metabolism > Glycan biosynthesis and metabolism

Reactions
* di-trans,poly-cis-Undecaprenyl diphosphate => di-trans,poly-cis-Undecaprenyl phosphate. di-trans,poly-cis-Undecaprenyl diphosphate + H2O <=> di-trans,poly-cis-Undecaprenyl phosphate + Orthophosphate (R05627, EC 3.6.1.27). Catalysed by undecaprenyl-diphosphatase: uppP (MLAC_21370).
* UDP-N-acetyl-D-glucosamine + di-trans,poly-cis-Undecaprenyl phosphate => N-Acetyl-alpha-D-glucosaminyl-diphospho-ditrans,octacis-undecaprenol. UDP-N-acetyl-D-glucosamine + di-trans,poly-cis-Undecaprenyl phosphate <=> N-Acetyl-alpha-D-glucosaminyl-diphospho-ditrans,octacis-undecaprenol + UMP (R12859, EC 2.7.8.33). Catalysed by UDP-GlcNAc:undecaprenyl-phosphate/decaprenyl-phosphate GlcNAc-1-phosphate transferase: wecA (MLAC_09710).
